D-gluconate degradation in Calcarius ornatus

Class: Carbohydrate acid metabolism. Proteins placed by automatic annotation (unreviewed entries).

Member: gluconokinase (EC 2.7.1.12). Genes: Idnk (CALORN_R03349, A0A851ZMB1)
  D-gluconate + ATP = 6-phospho-D-gluconate + ADP + H(+) [RHEA:19433]
